EMBL GEMs Legionella geestiana ATCC 49504: TCA cycle
Organism: Legionella geestiana ATCC 49504
3 reactions and 2 genes.
The model file names no subsystems; reactions are grouped by the subsystem or pathway that their identifiers have in BiGG, VMH, KEGG or MetaCyc, so a group may be only a fragment of its pathway.

1. 2-oxoglutarate synthase (rev) (OOR3r), EC 1.2.7.3
   2-Oxoglutarate + Coenzyme A + H+ + Oxidized ferredoxin → CO2 + Succinyl-CoA + Reduced ferredoxin  (cytosol)

2. Pyruvate dehydrogenase (dihydrolipoamide dehydrogenase) reversible (PDHcr), EC 1.8.1.4
   Nicotinamide adenine dinucleotide + Dihydrolipoamide → H+ + Nicotinamide adenine dinucleotide - reduced + Lipoamide  (cytosol)
   Genes: WP_028386496.1

3. Oxoglutarate dehydrogenase (lipoamide) (AKGDa), EC 1.2.4.2
   2-Oxoglutarate + H+ + Lipoamide ⇌ CO2 + S Succinyldihydrolipoamide  (cytosol)
   Genes: WP_035901803.1

Genes: WP_035901803.1, WP_028386496.1